Organism: Capsicum annuum
Source: MapMan bin assignment (PLAZA 5.0)

Genes assigned to this bin (8):
CAN.G1329.4, CAN.G1349.13, CAN.G1480.5, CAN.G192.7, CAN.G2.56, CAN.G312.11, CAN.G545.1, CAN.G74.37

MapMan bin: Nucleotide metabolism > purines > ribonucleotide (RN) anabolism > phosphoribosyldiphosphate 5-amidotransferase
Identifier: 6.1.1.1
Parent bin: Nucleotide metabolism > purines > ribonucleotide (RN) anabolism
